Organism: Thiomicrorhabdus sediminis. Proteins placed by automatic annotation (unreviewed entries).

Member: glucose-1-phosphate adenylyltransferase (EC 2.7.7.27). Genes: glgC (FE785_02230, A0A4P9K3T3)
  alpha-D-glucose 1-phosphate + ATP + H(+) = ADP-alpha-D-glucose + diphosphate [RHEA:12120]
Member: starch synthase (EC 2.4.1.21). Genes: glgA (FE785_02250, A0A4P9K3T9)
  [(1->4)-alpha-D-glucosyl](n) + ADP-alpha-D-glucose = [(1->4)-alpha-D-glucosyl](n+1) + ADP + H(+) [RHEA:18189]
Other members. Genes: glgB (FE785_02245, A0A4P9K9G1)

Pathway: glycogen biosynthesis (glycan biosynthesis) in Thiomicrorhabdus sediminis.
